MapMan bin: Photosynthesis > photophosphorylation > linear electron flow > ferredoxin electron carrier activities
Species: Utricularia gibba
Database: MapMan bin assignment (PLAZA 5.0)
Identifier: 1.1.5.1
Parent bin: Photosynthesis > photophosphorylation > linear electron flow
Child terms with annotated genes: Photosynthesis > photophosphorylation > linear electron flow > ferredoxin electron carrier activities > NADP-reduction-targeted ferredoxin (Fd) (2); Photosynthesis > photophosphorylation > linear electron flow > ferredoxin electron carrier activities > non-NADP-reduction-targeted ferredoxin (FdC) (1)

Photosynthesis > photophosphorylation > linear electron flow > ferredoxin electron carrier activities > NADP-reduction-targeted ferredoxin (Fd) (2):
unitig_736.g22395, unitig_747.g21942

Photosynthesis > photophosphorylation > linear electron flow > ferredoxin electron carrier activities > non-NADP-reduction-targeted ferredoxin (FdC) (1):
unitig_26.g10519
